Methionine Metabolism in Acinetobacter beijerinckii CIP 110307
Subsystem of EMBL GEMs Acinetobacter beijerinckii CIP 110307, a genome-scale metabolic model of Acinetobacter beijerinckii CIP 110307. It holds 20 reactions and 16 genes.
The model file names no subsystems; reactions are grouped by the subsystem or pathway that their identifiers have in BiGG, VMH, KEGG or MetaCyc, so a group may be only a fragment of its pathway.

1. Homoserine O trans acetylase (HSERTA), EC 2.3.1.31
   Acetyl-CoA + L-Homoserine <=> CoA + O Acetyl L homoserine  (cytosol)
   Genes: metX [WP_005059637_1] and metW [WP_005059639_1]

2. O acetylhomoserine  thiol  lyase (AHSERL2), EC 2.5.1.49
   Hydrogen sulfide + O Acetyl L homoserine => Acetate + H+ + L-Homocysteine  (cytosol)
   Genes: F933_RS07585 [WP_005059988_1]

3. Adenosylhomocysteinase (AHCi), EC 3.3.1.1
   S-Adenosyl-L-homocysteine + H2O <=> Adenosine + L-Homocysteine  (cytosol)
   Genes: ahcY [WP_005062553_1]

4. Homocysteine S-methyltransferase (HCYSMT), EC 2.1.1.10
   S-Adenosyl-L-methionine + L-Homocysteine => S-Adenosyl-L-homocysteine + H+ + L-Methionine  (cytosol)
   Genes: F933_RS12735 [WP_005061724_1]

5. S-adenosylhomocysteine nucleosidase (AHCYSNS), EC 3.2.2.9
   S-Adenosyl-L-homocysteine + H2O => Adenine + S-Ribosyl-L-homocysteine  (cytosol)
   Genes: F933_RS01155 [WP_005057630_1] or F933_RS09145 [WP_005060536_1]

6. S-ribosylhomocysteine cleavage enzyme (RHCCE), EC 4.4.1.21
   S-Ribosyl-L-homocysteine => 4,5-dihydroxy-2,3-pentanedione + L-Homocysteine  (cytosol)

7. 4,5-dihydroxy-2,3-pentanedione cyclization (spontaneous) (DHPTDCs2)
   4,5-dihydroxy-2,3-pentanedione => (2R,4S)-2-methyl-2,4-dihydroxydihydrofuran-3-one  (cytosol)
   Genes: none (spontaneous)

8. (2R,4S)-2-methyl-2,3,3,4-tetrahydroxytetrahydrofuran synthesis (spontaneous) (MTHTHFSs)
   H2O + (2R,4S)-2-methyl-2,4-dihydroxydihydrofuran-3-one => (2R,4S)-2-methyl-2,3,3,4-tetrahydroxytetrahydrofuran  (cytosol)
   Genes: none (spontaneous)

9. Homocysteine Methyltransferase (HCYSMT2), EC 2.1.1.10
   L-Homocysteine + S-Methyl-L-methionine => H+ + 2 L-Methionine  (cytosol)
   Genes: F933_RS12735 [WP_005061724_1]

10. Methionine adenosyltransferase (METAT), EC 2.5.1.6
   ATP + H2O + L-Methionine => S-Adenosyl-L-methionine + Phosphate + Diphosphate  (cytosol)
   Genes: metK [WP_005054343_1]

11. Cytosine 5 methyltransferase (CYTOM), EC 2.1.1.37
   S-Adenosyl-L-methionine + Cytosine <=> S-Adenosyl-L-homocysteine + H+ + 5-Methylcytosine  (cytosol)

12. Methionine g lyase (METGL), EC 4.4.1.11
   H2O + L-Methionine => 2-Oxobutanoate + Ammonium + Methanethiol  (cytosol)
   Genes: F933_RS04690 [WP_005058938_1]

13. Methionine oxidation (spontaneous) (METOX1s)
   Hydrogen peroxide + L-Methionine => H2O + L-Methionine Sulfoxide  (cytosol)
   Genes: none (spontaneous)

14. L-methionine-S-oxide reductase (METSOXR1), EC 1.8.4.14
   L-Methionine Sulfoxide + Reduced thioredoxin => H2O + L-Methionine + Oxidized thioredoxin  (cytosol)
   Genes: msrA [WP_005061308_1] or (trxA [WP_005051689_1] and msrA [WP_005061308_1]) or (trxC [WP_005059592_1] and msrA [WP_005061308_1])

15. Methionine oxidation 2 (spontaneous) (METOX2s)
   Hydrogen peroxide + L-Methionine => H2O + L-methionine-R-sulfoxide  (cytosol)
   Genes: none (spontaneous)

16. L-methionine-R-sulfoxide reductase (METSOXR2), EC 1.8.4.14
   L-methionine-R-sulfoxide + Reduced thioredoxin => H2O + L-Methionine + Oxidized thioredoxin  (cytosol)
   Genes: msrA [WP_005061308_1] or (trxA [WP_005051689_1] and msrB [WP_005054588_1]) or (msrB [WP_005054588_1] and trxC [WP_005059592_1])

17. Methionine synthase (METS), EC 2.1.1.13
   5-Methyltetrahydrofolate + L-Homocysteine => H+ + L-Methionine + 5,6,7,8-Tetrahydrofolate  (cytosol)
   Genes: metH [WP_005062805_1]

18. METS (METS_1), EC 2.1.1.13
   5-Methyltetrahydrofolate + L-Homocysteine => L-Methionine + 5,6,7,8-Tetrahydrofolate  (cytosol)
   Genes: metH [WP_005062805_1]

19. Metb1 (METB1), EC 2.5.1.48
   L-Cysteine + O Acetyl L homoserine => Acetate + L-Cystathionine + H+  (cytosol)

20. Cystathionine b-lyase (CYSTL), EC 4.4.1.8
   L-Cystathionine + H2O => L-Homocysteine + Ammonium + Pyruvate  (cytosol)
   Genes: F933_RS06870 [WP_005059721_1] or F933_RS08640 [WP_005060362_1]